Organism: Triticum aestivum
Source: MapMan bin assignment (PLAZA 5.0)

Genes assigned to this bin (22):
LOC123040165 LOC123060546 LOC123066312 LOC123069109 LOC123077627 LOC123093971 LOC123104906 LOC123107095 LOC123114460 LOC123116225 LOC123143802 LOC123147117 LOC123148175 LOC123155744 LOC123163188 LOC123163195 LOC123163700 LOC123163790 LOC123171299 LOC123179989 LOC123180668 LOC123182923

MapMan bin: Lipid metabolism > lipid degradation > phospholipase activities > phospholipase D activities > phospholipase D (PLD-alpha)
Identifier: 5.7.2.4.1
Parent bin: Lipid metabolism > lipid degradation > phospholipase activities > phospholipase D activities
